One subsystem of Path2Models BMID000000140616, a genome-scale metabolic model of Sulfobacillus acidophilus (strain ATCC 700253 / DSM 10332 / NAL): 27 reactions and 51 genes.
The model assigns no subsystems; reactions are grouped by the KEGG pathway of their KEGG reaction, so a group may be only a fragment of its pathway. Arrows are two-way because the pipeline did not curate directions.

- H(+) + phosphate + L-selenocysteinyl-tRNA(Sec) <=> selenophosphate + L-seryl-tRNA(Sec) in the intracellular. selenophosphate:L-seryl-tRNASec selenium transferase (EC 2.9.1.1), encoded by Sulac_1343 or MetaCyc_GHYT_1380_MONOMER.
- H(+) + ATP + L-serine + tRNA(Sec) <=> diphosphate(3-) + AMP + L-seryl-tRNA(Sec) in the intracellular. L-serine:tRNASec ligase (AMP-forming) (EC 6.1.1.11), encoded by Sulac_0011 or MetaCyc_GHYT_11_MONOMER.
- ATP + L-glutamate + tRNA(Glu) <=> diphosphate(3-) + AMP + L-glutamyl-tRNA(Glu) in the intracellular. L-glutamate:tRNA(Glu) ligase (AMP-forming) (EC 6.1.1.17, 6.1.1.24), encoded by Sulac_0122 or MetaCyc_GHYT_129_MONOMER.
- H2O + ATP + L-glutamine zwitterion + L-glutamyl-tRNA(Glu) <=> 2 H(+) + ADP + L-glutamate + Gln-tRNA(Gln) + phosphate in the intracellular. Glu-tRNA(Gln):L-glutamine amido-ligase(ADP-forming) (EC 6.3.5.7), encoded by Sulac_1997 or Sulac_2658 or Sulac_2659 or Sulac_2660 or MetaCyc_GHYT_2705_MONOMER or MetaCyc_GHYT_2706_MONOMER.
- H(+) + diphosphate(3-) + AMP + Gln-tRNA(Gln) <=> ATP + L-glutamine zwitterion + tRNA(Gln) in the intracellular. L-Glutamine:tRNA(Gln) ligase (AMP-forming) (EC 6.1.1.18), no gene assigned.
- H2O + ATP + L-glutamine zwitterion + L-aspartyl-tRNA(Asn) <=> 2 H(+) + ADP + L-glutamate + Asn-tRNA(Asn) + phosphate in the intracellular. Asp-tRNA(Asn):L-glutamine amido-ligase (ADP-forming) (EC 6.3.5.6), encoded by Sulac_1997 or Sulac_2658 or Sulac_2659 or Sulac_2660 or MetaCyc_GHYT_2706_MONOMER.
- H(+) + diphosphate(3-) + AMP + Asn-tRNA(Asn) <=> L-asparagine zwitterion + ATP + tRNA(Asn) in the intracellular. L-Asparagine:tRNA(Asn) ligase (AMP-forming) (EC 6.1.1.22), encoded by Sulac_1866 or MetaCyc_GHYT_1914_MONOMER.
- ATP + L-aspartate(1-) + tRNA(Asn) <=> diphosphate(3-) + AMP + L-aspartyl-tRNA(Asn) in the intracellular. L-Aspartate:tRNAAsp ligase (AMP-forming) (EC 6.1.1.-, 6.1.1.23), encoded by MetaCyc_GHYT_1914_MONOMER.
- ATP + L-aspartate(1-) + tRNA(Asp) <=> diphosphate(3-) + AMP + L-aspartyl-tRNA(Asn) in the intracellular. L-Aspartate:tRNA(Asp) ligase (AMP-forming) (EC 6.1.1.12, 6.1.1.23), encoded by Sulac_1545 or MetaCyc_GHYT_1593_MONOMER.
- H(+) + diphosphate(3-) + AMP + L-isoleucyl-tRNA(Ile) <=> L-isoleucine zwitterion + ATP + tRNA(Ile) in the intracellular. L-Isoleucine:tRNA(Ile) ligase (AMP-forming) (EC 6.1.1.5), encoded by Sulac_1459 or MetaCyc_GHYT_1504_MONOMER.
- H(+) + diphosphate(3-) + AMP + L-histidyl-tRNA(His) <=> L-histidine zwitterion + ATP + tRNA(His) in the intracellular. L-Histidine:tRNA(His) ligase (AMP-forming) (EC 6.1.1.21), encoded by Sulac_1544 or MetaCyc_GHYT_1592_MONOMER.
- H(+) + diphosphate(3-) + AMP + L-phenylalanyl-tRNA(Phe) <=> ATP + tRNA(Phe) + L-phenylalanine in the intracellular. L-Phenylalanine:tRNA(Ala) ligase (AMP-forming) (EC 6.1.1.20), encoded by Sulac_1375 or Sulac_1376 or MetaCyc_GHYT_1419_MONOMER or MetaCyc_GHYT_1420_MONOMER.
- 2 H(+) + diphosphate(3-) + AMP + Arg-tRNA(Arg) <=> ATP + L-argininium(1+) + tRNA(Arg) in the intracellular. L-Arginine:tRNA(Arg) ligase (AMP-forming) (EC 6.1.1.19), encoded by Sulac_3466 or MetaCyc_GHYT_3524_MONOMER.
- H(+) + ATP + L-cysteine zwitterion + tRNA(Cys) <=> diphosphate(3-) + AMP + L-cysteinyl-tRNA(Cys) in the intracellular. L-Cysteine:tRNA(Cys) ligase (AMP-forming) (EC 6.1.1.16), encoded by Sulac_0252 or MetaCyc_GHYT_271_MONOMER.
- H(+) + diphosphate(3-) + AMP + glycyl-tRNA(Gly) <=> glycine + ATP + tRNA(Gly) in the intracellular. glycine:tRNA(Gly) ligase (AMP-forming) (EC 6.1.1.14), encoded by Sulac_2917 or Sulac_2918 or MetaCyc_GHYT_2971_MONOMER or MetaCyc_GHYT_2972_MONOMER.
- H(+) + diphosphate(3-) + AMP + L-seryl-tRNA(Ser) <=> ATP + L-serine + tRNA(Ser) in the intracellular. L-Serine:tRNA(Ser) ligase (AMP-forming) (EC 6.1.1.11), encoded by Sulac_0011 or MetaCyc_GHYT_11_MONOMER.
- H(+) + diphosphate(3-) + AMP + Met-tRNA(Met) <=> ATP + L-methionine zwitterion + tRNA(Met) in the intracellular. L-Methionine:tRNAMet ligase (AMP-forming) (EC 6.1.1.10), encoded by Sulac_0156 or MetaCyc_GHYT_168_MONOMER.
- H(+) + diphosphate(3-) + AMP + L-valyl-tRNA(Val) <=> L-valine zwitterion + ATP + tRNA(Val) in the intracellular. L-Valine:tRNAVal ligase (AMP-forming) (EC 6.1.1.9), encoded by Sulac_3038 or MetaCyc_GHYT_3092_MONOMER.
- H(+) + diphosphate(3-) + AMP + Ala-tRNA(Ala) <=> ATP + L-alanine zwitterion + tRNA(Ala) in the intracellular. L-Alanine:tRNA(Ala) ligase (AMP-forming) (EC 6.1.1.7), encoded by Sulac_1561 or MetaCyc_GHYT_1610_MONOMER.
- H(+) + ATP + L-lysinium(1+) + MNXM95609 <=> diphosphate(3-) + AMP + L-lysyl-tRNA(Lys) in the intracellular. L-Lysine:tRNALys ligase (AMP-forming) (EC 6.1.1.6), encoded by Sulac_0221 or MetaCyc_GHYT_234_MONOMER.
- H(+) + diphosphate(3-) + AMP + Leu-tRNA(Leu) <=> L-leucine zwitterion + ATP + tRNA(Leu) in the intracellular. L-Leucine:tRNA(Leu) ligase (AMP-forming) (EC 6.1.1.4), encoded by Sulac_2973 or MetaCyc_GHYT_3027_MONOMER.
- H(+) + diphosphate(3-) + AMP + L-threonyl-tRNA(Thr) <=> L-threonine zwitterion + ATP + tRNA(Thr) in the intracellular. L-Threonine:tRNA(Thr) ligase (AMP-forming) (EC 6.1.1.3), encoded by Sulac_1369 or MetaCyc_GHYT_1413_MONOMER.
- H(+) + diphosphate(3-) + AMP + L-tryptophyl-tRNA(Trp) <=> ATP + tRNA(Trp) + L-tryptophan zwitterion in the intracellular. L-Tryptophan -tRNA(Trp) ligase (AMP-forming) (EC 6.1.1.2), encoded by Sulac_1778 or MetaCyc_GHYT_1826_MONOMER.
- H(+) + diphosphate(3-) + AMP + L-tyrosyl-tRNA(Tyr) <=> ATP + L-tyrosine zwitterion + tRNA(Tyr) in the intracellular. L-Tyrosine:tRNA(Tyr) ligase (AMP-forming) (EC 6.1.1.1), encoded by Sulac_1399 or MetaCyc_GHYT_1443_MONOMER.
- H(+) + diphosphate(3-) + AMP + L-prolyl-tRNA(Pro) <=> L-proline + ATP + tRNA(Pro) in the intracellular. L-proline:tRNA(Pro) ligase (AMP-forming) (EC 6.1.1.15), encoded by Sulac_1908 or MetaCyc_GHYT_1956_MONOMER.
- H(+) + ATP + tRNA(Gln) + L-glutamate <=> diphosphate(3-) + AMP + L-glutamyl-tRNA(Glu) in the intracellular. L-Glutamate:tRNA(Gln) ligase (AMP-forming) (EC 6.1.1.24), encoded by MetaCyc_GHYT_129_MONOMER.
- (6S)-5,6,7,8-tetrahydrofolate + N-formylmethionyl-tRNA(fMet) <=> 10-formyltetrahydrofolate(2-) + Met-tRNA(Met) in the intracellular. 10-Formyltetrahydrofolate:L-methionyl-tRNA N-formyltransferase (EC 2.1.2.9), encoded by Sulac_2514.

Genes: Sulac_1343, MetaCyc_GHYT_1380_MONOMER, Sulac_2514, Sulac_0122, MetaCyc_GHYT_129_MONOMER, Sulac_1459, MetaCyc_GHYT_1504_MONOMER, Sulac_1866, MetaCyc_GHYT_1914_MONOMER, Sulac_1544, MetaCyc_GHYT_1592_MONOMER, Sulac_1375, Sulac_1376, MetaCyc_GHYT_1419_MONOMER, MetaCyc_GHYT_1420_MONOMER, Sulac_3466, MetaCyc_GHYT_3524_MONOMER, Sulac_0252, MetaCyc_GHYT_271_MONOMER, Sulac_2917, Sulac_2918, MetaCyc_GHYT_2971_MONOMER, MetaCyc_GHYT_2972_MONOMER, Sulac_1545, MetaCyc_GHYT_1593_MONOMER, Sulac_0011, MetaCyc_GHYT_11_MONOMER, Sulac_0156, MetaCyc_GHYT_168_MONOMER, Sulac_3038, MetaCyc_GHYT_3092_MONOMER, Sulac_1561, MetaCyc_GHYT_1610_MONOMER, Sulac_0221, MetaCyc_GHYT_234_MONOMER, Sulac_2973, MetaCyc_GHYT_3027_MONOMER, Sulac_1369, MetaCyc_GHYT_1413_MONOMER, Sulac_1778, MetaCyc_GHYT_1826_MONOMER, Sulac_1399, MetaCyc_GHYT_1443_MONOMER, Sulac_1908, MetaCyc_GHYT_1956_MONOMER, Sulac_1997, Sulac_2658, Sulac_2659, Sulac_2660, MetaCyc_GHYT_2705_MONOMER, MetaCyc_GHYT_2706_MONOMER

Subsystem: Aminoacyl-tRNA biosynthesis